One subsystem of EMBL GEMs Terracidiphilus gabretensis S55, a genome-scale metabolic model of Terracidiphilus gabretensis S55: 4 reactions and 3 genes.
The model file names no subsystems; reactions are grouped by the subsystem or pathway that their identifiers have in BiGG, VMH, KEGG or MetaCyc, so a group may be only a fragment of its pathway.

- 2,3-Dihydrodipicolinate + H+ + NADH <=> NAD+ + 2,3,4,5-Tetrahydrodipicolinate in the cytosol. Dihydrodipicolinate reductase (NADH) reversible (EC 1.3.1.26), encoded by WP_058188852.1.
- Acetyl-CoA + H2O + 2,3,4,5-Tetrahydrodipicolinate => CoA + N-Acetyl-L-2-amino-6-oxopimelate in the cytosol. L-2,3,4,5-tetrahydrodipicolinate N2-acetyltransferase (EC 2.3.1.89), encoded by WP_058188543.1.
- L-Glutamate + N-Acetyl-L-2-amino-6-oxopimelate <=> 2-Oxoglutarate + N6-Acetyl-LL-2,6-diaminoheptanedioate in the cytosol. E N-acetyl-L,L-diaminopimelate aminotransferase (EC 2.6.1.-), encoded by WP_058186285.1.
- H2O + N6-Acetyl-LL-2,6-diaminoheptanedioate <=> LL-2,6-Diaminoheptanedioate + Acetate in the cytosol. N-acetyl-L,L-diaminopimelate deacetylase (EC 3.5.1.47), no gene assigned.

Genes: WP_058186285.1, WP_058188852.1, WP_058188543.1

Subsystem: Lysine biosynthesis